L-cysteine biosynthesis in Pseudomonas abietaniphila

Class: Amino-acid biosynthesis. Proteins placed by automatic annotation (unreviewed entries).

Sub-pathway: L-cysteine from L-serine
Step 2 of 2: cysteine synthase (EC 2.5.1.47). Genes: SAMN05216605_10596 (A0A1G8ALY6), SAMN05216605_106123 (A0A1G8C1F4)
  O-acetyl-L-serine + hydrogen sulfide = L-cysteine + acetate [RHEA:14829]
